Peribacillus frigoritolerans CF20
=================================

Carbohydrate-active enzymes of this genome, by CAZy family (locus or protein name [GenBank protein]).
Taxonomy ID: 450367
Lineage: cellular organisms; Bacteria; Bacillati; Bacillota; Bacilli; Caryophanales; Bacillaceae; Peribacillus
Glycoside Hydrolases (GH) in 34 proteins; GlycosylTransferases (GT) in 43 proteins; Carbohydrate Esterases (CE) in 9 proteins; Carbohydrate-Binding Modules (CBM) in 22 proteins

GH1 (2): QNH33_06725 [WHX63260.1]; QNH33_12470 [WHX64299.1]
GH3 (2): QNH33_24075 (NagZ) [WHX61600.1]; QNH33_11410 [WHX64529.1]
GH4 (3): QNH33_08615 [WHX63609.1]; QNH33_15570 [WHX60052.1]; QNH33_12440 [WHX64293.1]
GH8 (1): QNH33_23210 (fragment) [WHX64653.1]
GH13 (5): QNH33_06210 [WHX63169.1]; QNH33_09845 (TreC) [WHX63826.1]; QNH33_26485 [WHX62052.1]; QNH33_06205 [WHX63168.1]; QNH33_24820 [WHX61737.1]
GH14+CBM20 (1): QNH33_12590 [WHX64319.1]
GH15 (1): QNH33_13060 [WHX64552.1]
GH23 (1): QNH33_12255 [WHX64261.1]
GH25+CBM50 (1): QNH33_09380 [WHX63744.1]
GH32 (3): QNH33_14080 [WHX64563.1]; QNH33_22310 (fragment) [WHX64645.1]; QNH33_09185 [WHX63713.1]
GH43 (1): QNH33_12060 [WHX64226.1]
GH68 (1): QNH33_14085 [WHX59801.1]
GH73 (1): QNH33_23165 [WHX61466.1]
GH170 (3): QNH33_11405 [WHX64112.1]; QNH33_15560 [WHX60050.1]; QNH33_09770 [WHX63814.1]
GH171 (1): QNH33_11415 [WHX64113.1]
GHnc (1): QNH33_10445 [WHX63933.1]
GT1 (2): QNH33_21970 [WHX61244.1]; QNH33_22700 [WHX61379.1]
GT2 (10): QNH33_13620 [WHX59718.1]; QNH33_04715 [WHX62892.1]; QNH33_13965 [WHX59781.1]; QNH33_18040 [WHX60508.1]; QNH33_25455 [WHX61856.1]; QNH33_22020 [WHX61254.1]; QNH33_13625 [WHX59719.1]; QNH33_15450 [WHX60031.1]; QNH33_01795 [WHX62370.1]; QNH33_18045 [WHX60509.1]
GT4 (14): QNH33_18055 (fragment) [WHX60511.1]; QNH33_12890 (fragment) [WHX64376.1]; QNH33_23625 [WHX61540.1]; QNH33_23135 [WHX61460.1]; QNH33_16240 (BshA) [WHX60174.1]; QNH33_12940 [WHX64385.1]; QNH33_23630 (fragment) [WHX64662.1]; QNH33_18065 [WHX60513.1]; QNH33_12910 (fragment) [WHX64379.1]; QNH33_04345 [WHX62825.1]; QNH33_04355 [WHX62827.1]; QNH33_01790 (fragment) [WHX62369.1]; QNH33_25435 [WHX61853.1]; QNH33_25415 [WHX61849.1]
GT5 (1): QNH33_13040 (GlgA) [WHX64401.1]
GT26 (1): QNH33_25420 [WHX61850.1]
GT27 (1): QNH33_13615 [WHX59717.1]
GT28 (2): QNH33_23345 [WHX61492.1]; QNH33_14845 [WHX59925.1]
GT51 (4): QNH33_05620 [WHX63061.1]; QNH33_16095 [WHX60146.1]; QNH33_19340 [WHX60754.1]; QNH33_25980 [WHX61959.1]
GT119 (5): QNH33_07770 (SpovE) [WHX63452.1]; QNH33_22870 [WHX61410.1]; QNH33_24785 [WHX61730.1]; QNH33_22880 [WHX61411.1]; QNH33_07045 [WHX63317.1]
GTnc (2): QNH33_13980 (PseG) [WHX59784.1]; QNH33_18060 [WHX60512.1]
GTnc+GTnc (1): QNH33_24190 [WHX61620.1]
CE4 (7): QNH33_14675 [WHX59895.1]; QNH33_14765 [WHX59910.1]; QNH33_08350 [WHX63561.1]; QNH33_23425 [WHX61506.1]; QNH33_20420 [WHX60954.1]; QNH33_03150 (PdaA) [WHX64443.1]; QNH33_00920 (PdaB) [WHX62233.1]
CE9 (1): QNH33_01215 (NagA) [WHX62279.1]
CE14 (1): QNH33_16245 (Bshb1) [WHX60175.1]
CBM34+GH13 (1): QNH33_06195 [WHX63166.1]
CBM50 (8): QNH33_02910 [WHX62571.1]; QNH33_26555 [WHX62066.1]; QNH33_09895 [WHX63835.1]; QNH33_14715 [WHX59902.1]; QNH33_18530 (SpoviD) [WHX60601.1]; QNH33_20850 [WHX64635.1]; QNH33_13400 [WHX59675.1]; QNH33_16515 [WHX60228.1]
CBM50+CBM50 (4): QNH33_09415 [WHX63750.1]; QNH33_13925 [WHX59773.1]; QNH33_19895 [WHX60858.1]; QNH33_24185 [WHX61619.1]
CBM50+CBM50+CBM50 (1): QNH33_25475 [WHX61860.1]
CBM50+CBM50+CBM50+CBM50 (1): QNH33_04800 [WHX62909.1]
CBM50+CBM50+CBM50+GH18 (1): QNH33_23005 [WHX61436.1]
CBM50+CBM50+GH18 (3): QNH33_13675 [WHX59728.1]; QNH33_21850 [WHX61220.1]; QNH33_24310 [WHX61644.1]
CBMnc+GH13 (1): QNH33_13055 (GlgB) [WHX64404.1]